Organism: Spirodela polyrhiza
Source: MapMan bin assignment (MapMan store resource 545)

Genes assigned to this bin (1):
- spipo23g0027500

MapMan bin: Protein homeostasis > ubiquitin-proteasome system > ubiquitin-fold protein conjugation > UFM conjugation > UFM-ligase E3 protein
Identifier: 19.2.2.6.4
Parent bin: Protein homeostasis > ubiquitin-proteasome system > ubiquitin-fold protein conjugation > UFM conjugation
